Methylamine degradation in Marinitenerispora sediminis

Class: One-carbon metabolism. Proteins placed by automatic annotation (unreviewed entries).

Other members. Genes: DEF24_27190 (A0A368SXP4)
